EMBL GEMs Methylibium petroleiphilum PM1: Arginine and proline metabolism
Organism: Methylibium petroleiphilum PM1
34 reactions and 32 genes.
The model file names no subsystems; reactions are grouped by the subsystem or pathway that their identifiers have in BiGG, VMH, KEGG or MetaCyc, so a group may be only a fragment of its pathway.

- N2-Acetyl-L-ornithine + H2O -> Acetate + Ornithine in the cytosol. Acetylornithine deacetylase (EC 3.5.1.16), no gene assigned.
- Carbamoyl phosphate + Ornithine <-> L-Citrulline + H+ + Phosphate in the cytosol. Ornithine carbamoyltransferase (EC 2.1.3.3), encoded by WP_011830606.1.
- L-Aspartate + ATP + L-Citrulline -> AMP + N(omega)-(L-Arginino)succinate + H+ + Diphosphate in the cytosol. Argininosuccinate synthase (EC 6.3.4.5), encoded by WP_011830611.1.
- N(omega)-(L-Arginino)succinate <-> L-Arginine + Fumarate in the cytosol. Argininosuccinate lyase (EC 4.3.2.1), encoded by WP_011828709.1 or WP_011830611.1.
- L-Arginine + H+ -> Agmatine + CO2 in the cytosol. Arginine decarboxylase (EC 4.1.1.19), encoded by WP_011829520.1.
- Agmatine + H2O -> Putrescine + Urea in the cytosol. Agmatinase (EC 3.5.3.11), encoded by WP_011828679.1 or WP_011829485.1.
- 2-Oxoglutarate + Putrescine -> 4-Aminobutanal + L-Glutamate in the cytosol. Putrescine Transaminase (EC 2.6.1.82), no gene assigned.
- Acetyl-CoA + L-Glutamate -> N-Acetyl-L-glutamate + CoA + H+ in the cytosol. N-acetylglutamate synthase (EC 2.3.1.1), encoded by WP_011828972.1 or WP_011830326.1.
- N-Acetyl-L-glutamate + ATP -> N-Acetyl-L-glutamyl 5-phosphate + ADP in the cytosol. Acetylglutamate kinase (EC 2.7.2.8), encoded by WP_011828099.1.
- N-Acetyl-L-glutamate 5-semialdehyde + NADP+ + Phosphate <-> N-Acetyl-L-glutamyl 5-phosphate + H+ + NADPH in the cytosol. N-acetyl-g-glutamyl-phosphate reductase (EC 1.2.1.38), encoded by WP_011827674.1.
- N2-Acetyl-L-ornithine + 2-Oxoglutarate <-> N-Acetyl-L-glutamate 5-semialdehyde + L-Glutamate in the cytosol. Acetylornithine transaminase (EC 2.6.1.11), encoded by WP_011830605.1.
- ATP + L-Glutamate -> ADP + L-Glutamate 5-phosphate in the cytosol. Glutamate 5-kinase (EC 2.7.2.11), encoded by WP_011828114.1.
- L-Glutamate 5-phosphate + H+ + NADPH -> L-Glutamate 5-semialdehyde + NADP+ + Phosphate in the cytosol. Glutamate-5-semialdehyde dehydrogenase (EC 1.2.1.41), encoded by WP_011827870.1.
- L-Glutamate 5-semialdehyde -> 1-Pyrroline-5-carboxylate + H+ + H2O in the cytosol. L-glutamate 5-semialdehyde dehydratase (spontaneous), spontaneous (no gene).
- 1-Pyrroline-5-carboxylate + 2 H+ + NADPH -> NADP+ + L-Proline in the cytosol. Pyrroline-5-carboxylate reductase (EC 1.5.1.2), encoded by WP_011831319.1.
- L-Glutamate + 2-keto-4-methylthiobutyrate -> 2-Oxoglutarate + L-Methionine in the cytosol. 2-keto-4-methylthiobutyrate transamination (EC 2.6.1.5, 2.6.1.57), encoded by WP_011829886.1 or WP_011830696.1 or WP_011831255.1.
- 4-Aminobutanoate + 2-Oxoglutarate -> L-Glutamate + Succinic semialdehyde in the cytosol. 4-aminobutyrate transaminase (EC 2.6.1.19), encoded by WP_011829505.1 or WP_011830605.1.
- H2O + NAD+ + Succinic semialdehyde -> 2 H+ + NADH + Succinate in the cytosol. Succinate-semialdehyde dehydrogenase (NAD) (EC 1.2.1.24), encoded by WP_011829917.1 or WP_011831880.1.
- H2O + NADP+ + Succinic semialdehyde -> 2 H+ + NADPH + Succinate in the cytosol. Succinate-semialdehyde dehydrogenase (NADP) (EC 1.2.1.79), encoded by WP_011829917.1 or WP_011830162.1.
- 2-Oxoglutarate + Ornithine -> L-Glutamate + L-Glutamate 5-semialdehyde in the cytosol. Ornithine transaminase (EC 2.6.1.13), encoded by WP_011829708.1.
- S-Adenosylmethioninamine + Putrescine -> 5-Methylthioadenosine + H+ + Spermidine in the cytosol. Spermidine synthase (EC 2.5.1.16), encoded by WP_011827850.1.
- 5-Methylthioadenosine + H2O -> 5-Methylthio-D-ribose + Adenine in the cytosol. Methylthioadenosine nucleosidase (EC 3.2.2.9), encoded by WP_011831147.1.
- 5-Methylthio-D-ribose + ATP -> ADP + H+ + 5-Methylthio-5-deoxy-D-ribose 1-phosphate in the cytosol. 5-methylthioribose kinase (EC 2.7.1.100), no gene assigned.
- 5-Methylthio-5-deoxy-D-ribose 1-phosphate <-> 5-Methylthio-5-deoxy-D-ribulose 1-phosphate in the cytosol. 5-methylthioribose-1-phosphate isomerase (EC 5.3.1.23), no gene assigned.
- 5-Methylthio-5-deoxy-D-ribulose 1-phosphate -> H2O + 2,3-diketo-5-methylthio-1-phosphopentane in the cytosol. 5-Methylthio-5-deoxy-D-ribulose 1-phosphate dehydratase (EC 4.2.1.109), no gene assigned.
- 3 H2O + 2,3-diketo-5-methylthio-1-phosphopentane -> Formate + 6 H+ + Phosphate + 2-keto-4-methylthiobutyrate in the cytosol. 2 3 diketo 5 methylthio 1 phosphopentane degradation reaction, no gene assigned.
- L-Arginine + Pyruvate <-> L-Alanine + 2-Oxoarginine in the cytosol. L Arginine pyruvate transaminase (EC 2.6.1.84), encoded by WP_011828996.1.
- H+ + 2-Oxoarginine -> CO2 + 4-Guanidinobutanal in the cytosol. Oxoarginine decarboxylase (EC 4.1.1.75), no gene assigned.
- H2O + NAD+ + 4-Guanidinobutanal -> 2 H+ + NADH + 4 Guanidinobutanoate in the cytosol. 4 Guanidinobutanoate (EC 1.2.1.54), encoded by WP_011829504.1.
- H2O + 4 Guanidinobutanoate -> 4-Aminobutanoate + Urea in the cytosol. 4-Guanidinobutanoate amidinohydrolase (EC 3.5.3.7), no gene assigned.
- Ornithine -> Ammonium + L-Proline in the cytosol. Ornithine cyclodeaminase (EC 4.3.1.12), encoded by WP_041930009.1.
- S-Adenosyl-L-methionine + H+ -> S-Adenosylmethioninamine + CO2 in the cytosol. Adenosylmethionine decarboxylase (EC 4.1.1.50), encoded by WP_011827859.1.
- H2O + L-Prolinylglycine -> Glycine + L-Proline in the cytosol. Aminopeptidase (pro-gly), encoded by WP_011829537.1 or WP_011830357.1.
- 2 ATP + L-Glutamine + H2O + Bicarbonate -> 2 ADP + Carbamoyl phosphate + L-Glutamate + 2 H+ + Phosphate in the cytosol. Carbamoyl-phosphate synthase (glutamine-hydrolysing) (EC 6.3.5.5), encoded by WP_011828860.1 or WP_011828861.1 or (WP_011828860.1 and WP_011828861.1).